A KEGG organism pathway
Organism: Geobacillus icigianus (Prokaryotes > Bacteria > Bacilli > Geobacillus)
The steps and any description are KEGG's general ones. This genome's genes are matched to them by orthology.
Only part of this genome's gene assignments is listed here.

Genes:
  icd (ACPVTF_14040): isocitrate dehydrogenase [K00031; EC 1.1.1.42]
  sodA (ACPVTF_12580): superoxide dismutase, Fe-Mn family [K04564; EC 1.15.1.1]

The pathway described above: Peroxisome - Geobacillus icigianus
KEGG pathway gic04146
Class: Cellular Processes > Transport and catabolism
